Organism: Streptomyces qinglanensis. Proteins placed by automatic annotation (unreviewed entries).

Sub-pathway: AMP from ADP
Step 1 of 1: adenylate kinase (EC 2.7.4.3). Genes: adk (SAMN05421870_111219, A0A1H9VDK0)
  AMP + ATP = 2 ADP [RHEA:12973]

Sub-pathway: AMP from adenine
Step 1 of 1: adenine phosphoribosyltransferase (EC 2.4.2.7). Genes: apt (SAMN05421870_1058, A0A1H9SST0)
  AMP + diphosphate = 5-phospho-alpha-D-ribose 1-diphosphate + adenine [RHEA:16609]

Pathway: AMP biosynthesis via salvage pathway (purine metabolism) in Streptomyces qinglanensis.
